phosphopantothenate biosynthesis I

Organism: Rosa chinensis
Source: RchinensisCyc enzyme list, placed on PMN pathways by enzyme name (computationally predicted pathway/genome database)

Identifier: PANTO-PWY
Synonyms: vitamin B5 biosynthesis
Pathway class: Phosphopantothenate Biosynthesis
Linked pathways: β-alanine -> β Alanine Biosynthesis; (R)-4'-phosphopantothenate -> coenzyme A biosynthesis I (prokaryotic); L-valine -> L-valine biosynthesis; (R)-4'-phosphopantothenate -> coenzyme A biosynthesis I (prokaryotic); 3-methyl-2-oxobutanoate -> L-valine biosynthesis
Evidence in the reference record: experimental

Summary (from the reference record of this pathway):
Pantothenate (vitamin B5) is the universal precursor for the synthesis of the 4'-phosphopantetheine moiety of coenzyme A and acyl carrier protein. Only plants and microorganisms can synthesize pantothenate de novo. In contrast to the bacterial biosynthesis of pantothenate (phosphopantothenate biosynthesis I), plant pathways for pantothenate formation are incomplete. Feeding studies in Pisum sativum leaf discs support the existence of a similar biosynthesis pathway of pantothenate via pantoate: when fed with [14C]valine, the radiolabel was incorporated into α-oxoisovalerate, oxopantoate and pantoate. A number of enzymes involved in pantothenate biosynthesis have recently been studied in Arabidopsis through complementation experiments using E.coli pantothenate biosynthetic mutants [PMID 14675432]. The origin of plant β-alanine is uncertain but appears to be different from that of bacteria which synthesize it from L-aspartate. Instead plants seem to produce β-alanine from a variety of other sources, like polyamines, uracil and propionate (see β-alanine biosynthesis II).

Reaction steps:
1. a 5,10-methylenetetrahydrofolate + 3-methyl-2-oxobutanoate + H2O => 2-dehydropantoate + a tetrahydrofolate (EC 2.1.2.11; 3-CH3-2-OXOBUTANOATE-OH-CH3-XFER-RXN)
   enzyme: 3-methyl-2-oxobutanoate hydroxymethyltransferase, encoded by RcHm_v2.0_Chr1g0357691, RcHm_v2.0_Chr1g0357711
2. 2-dehydropantoate + NADPH + H+ => (R)-pantoate + NADP+ (EC 1.1.1.169; 2-DEHYDROPANTOATE-REDUCT-RXN)
   no enzyme is linked to this step in the database
3. β-alanine + (R)-pantoate + ATP => H+ + (R)-pantothenate + diphosphate + AMP (EC 6.3.2.1; PANTOATE-BETA-ALANINE-LIG-RXN)
   enzyme: pantothenate synthetase, encoded by RcHm_v2.0_Chr6g0285101
4. (R)-pantothenate + ATP => H+ + (R)-4'-phosphopantothenate + ADP (EC 2.7.1.33; PANTOTHENATE-KIN-RXN)
   enzyme: pantothenate kinase, encoded by RcHm_v2.0_Chr4g0443701, RcHm_v2.0_Chr2g0138451, RcHm_v2.0_Chr7g0193481, RcHm_v2.0_Chr4g0439351

Genes (7): RcHm_v2.0_Chr1g0357691, RcHm_v2.0_Chr1g0357711, RcHm_v2.0_Chr6g0285101, RcHm_v2.0_Chr4g0443701, RcHm_v2.0_Chr2g0138451, RcHm_v2.0_Chr7g0193481, RcHm_v2.0_Chr4g0439351
